L-arginine biosynthesis in Sphingomonas hengshuiensis

Class: Amino-acid biosynthesis. Proteins placed by automatic annotation (unreviewed entries).

Sub-pathway: N(2)-acetyl-L-ornithine from L-glutamate
Step 1 of 4: amino-acid N-acetyltransferase (EC 2.3.1.1); glutamate N-acetyltransferase (EC 2.3.1.35). Genes: argJ (TS85_08740, A0A7U4LF72)
  L-glutamate + acetyl-CoA = N-acetyl-L-glutamate + CoA + H(+) [RHEA:24292]
  N(2)-acetyl-L-ornithine + L-glutamate = N-acetyl-L-glutamate + L-ornithine [RHEA:15349]
Step 2 of 4: acetylglutamate kinase (EC 2.7.2.8). Genes: argB (TS85_16680, A0A7U5BG15)
  N-acetyl-L-glutamate + ATP = N-acetyl-L-glutamyl 5-phosphate + ADP [RHEA:14629]
Step 3 of 4: N-acetyl-gamma-glutamyl-phosphate reductase (EC 1.2.1.38). Genes: argC (TS85_05965, A0A7U4J705)
  N-acetyl-L-glutamate 5-semialdehyde + phosphate + NADP(+) = N-acetyl-L-glutamyl 5-phosphate + NADPH + H(+) [RHEA:21588]
Step 4 of 4: acetylornithine transaminase (EC 2.6.1.11). Genes: argD (TS85_02290, A0A7U5BER1)
  N(2)-acetyl-L-ornithine + 2-oxoglutarate = N-acetyl-L-glutamate 5-semialdehyde + L-glutamate [RHEA:18049]

Sub-pathway: carbamoyl phosphate from bicarbonate
Step 1 of 1: carbamoyl-phosphate synthase (glutamine-hydrolyzing) (EC 6.3.5.5). Genes: carA (TS85_06450, A0A7U4J757)
  hydrogencarbonate + L-glutamine + 2 ATP + H2O = carbamoyl phosphate + L-glutamate + 2 ADP + phosphate + 2 H(+) [RHEA:18633]
  L-glutamine + H2O = L-glutamate + NH4(+) [RHEA:15889]
Step 1 of 1: carbamoyl-phosphate synthase (glutamine-hydrolyzing) (EC 6.3.5.5); carbamoyl-phosphate synthase (ammonia) (EC 6.3.4.16). Genes: carB (TS85_06465, A0A7U4J755)
  hydrogencarbonate + L-glutamine + 2 ATP + H2O = carbamoyl phosphate + L-glutamate + 2 ADP + phosphate + 2 H(+) [RHEA:18633]
  hydrogencarbonate + NH4(+) + 2 ATP = carbamoyl phosphate + 2 ADP + phosphate + 2 H(+) [RHEA:18029]

Sub-pathway: L-arginine from L-ornithine and carbamoyl phosphate
Step 2 of 3: argininosuccinate synthase (EC 6.3.4.5). Genes: argG (TS85_17660, A0A7U4JAF5)
  L-citrulline + L-aspartate + ATP = 2-(N(omega)-L-arginino)succinate + AMP + diphosphate + H(+) [RHEA:10932]
Step 3 of 3: argininosuccinate lyase (EC 4.3.2.1). Genes: argH (TS85_19410, A0A7U4JAZ0)
  2-(N(omega)-L-arginino)succinate = fumarate + L-arginine [RHEA:24020]
